# Pentose phosphate pathway - Nocardioides okcheonensis
KEGG pathway noq00030
Organism: Nocardioides okcheonensis (Prokaryotes > Bacteria > Actinomycetota > Nocardioides)
Projected from a reference pathway through KEGG orthologs, so not all of it need apply to this organism.
Class: Metabolism > Carbohydrate metabolism

The pentose phosphate pathway is a process of glucose turnover that produces NADPH as reducing equivalents and pentoses as essential parts of nucleotides. There are two different phases in the pathway. One is irreversible oxidative phase in which glucose-6P is converted to ribulose-5P by oxidative decarboxylation, and NADPH is generated. The other is reversible non-oxidative phase in which phosphorylated sugars are interconverted to generate xylulose-5P, ribulose-5P, and ribose-5P. Phosphoribosyl pyrophosphate (PRPP) formed from ribose-5P is an activated compound used in the biosynthesis of histidine and purine/pyrimidine nucleotides. This pathway map also shows the Entner-Doudoroff pathway where 6-P-gluconate is dehydrated and then cleaved into pyruvate and glyceraldehyde-3P.

Pentose phosphate pathway (Pentose phosphate cycle) (module M00004, complete in this genome):
(1) beta-D-Glucose 6-phosphate => D-Glucono-1,5-lactone 6-phosphate. beta-D-Glucose 6-phosphate + NADP+ <=> D-Glucono-1,5-lactone 6-phosphate + NADPH + H+ (R02736, EC 1.1.1.363, 1.1.1.49). Catalysed by glucose-6-phosphate 1-dehydrogenase: zwf (LN652_04015), zwf (LN652_13930), zwf (LN652_16355), zwf (LN652_21775). Alternatively: beta-D-Glucose 6-phosphate + NAD+ <=> D-Glucono-1,5-lactone 6-phosphate + NADH + H+ (R10907, EC 1.1.1.363). Catalysed by glucose-6-phosphate 1-dehydrogenase: zwf.
(2) D-Glucono-1,5-lactone 6-phosphate => 6-Phospho-D-gluconate. D-Glucono-1,5-lactone 6-phosphate + H2O <=> 6-Phospho-D-gluconate (R02035, EC 3.1.1.31). Catalysed by 6-phosphogluconolactonase: pgl (LN652_04025).
(3) 6-Phospho-D-gluconate => D-Ribulose 5-phosphate. 6-Phospho-D-gluconate + NADP+ <=> D-Ribulose 5-phosphate + CO2 + NADPH + H+ (R01528, EC 1.1.1.44). Catalysed by 6-phosphogluconate dehydrogenase: gnd (LN652_13150). Alternatively: 6-Phospho-D-gluconate + NAD+ <=> D-Ribulose 5-phosphate + CO2 + NADH + H+ (R10221, EC 1.1.1.343). Catalysed by 6-phosphogluconate dehydrogenase: gnd.
(4) D-Ribulose 5-phosphate <=> D-Xylulose 5-phosphate (R01529, EC 5.1.3.1). Catalysed by ribulose-phosphate 3-epimerase: rpe (LN652_01800).
(5) From the product of step 3: D-Ribulose 5-phosphate <=> D-Ribose 5-phosphate. D-Ribose 5-phosphate <=> D-Ribulose 5-phosphate (R01056, EC 5.3.1.6). Catalysed by ribose 5-phosphate isomerase B: LN652_06995.
(6) D-Ribose 5-phosphate + D-Xylulose 5-phosphate <=> Sedoheptulose 7-phosphate + D-Glyceraldehyde 3-phosphate. Sedoheptulose 7-phosphate + D-Glyceraldehyde 3-phosphate <=> D-Ribose 5-phosphate + D-Xylulose 5-phosphate (R01641, EC 2.2.1.1). Catalysed by transketolase: tkt (LN652_04000).
(7) Sedoheptulose 7-phosphate + D-Glyceraldehyde 3-phosphate <=> D-Erythrose 4-phosphate + D-Fructose 6-phosphate (R08575, EC 2.2.1.2). Catalysed by transaldolase: tal (LN652_04005).
(8) D-Erythrose 4-phosphate + D-Xylulose 5-phosphate <=> D-Fructose 6-phosphate + D-Glyceraldehyde 3-phosphate. D-Fructose 6-phosphate + D-Glyceraldehyde 3-phosphate <=> D-Erythrose 4-phosphate + D-Xylulose 5-phosphate (R01067, EC 2.2.1.1). Catalysed by transketolase: tkt.
(9) D-Fructose 6-phosphate <=> alpha-D-Glucose 6-phosphate. alpha-D-Glucose 6-phosphate <=> D-Fructose 6-phosphate (R13199, EC 5.3.1.9). Catalysed by glucose-6-phosphate isomerase: pgi (LN652_04010).
(10) alpha-D-Glucose 6-phosphate <=> beta-D-Glucose 6-phosphate (R02739, EC 5.3.1.9). Catalysed by glucose-6-phosphate isomerase: pgi.

Entner-Doudoroff pathway, glucose-6P => glyceraldehyde-3P + pyruvate (module M00008, complete in this genome):
(1) beta-D-Glucose 6-phosphate => D-Glucono-1,5-lactone 6-phosphate. Reaction R02736 (zwf), as in step 1 of module M00004.
(2) D-Glucono-1,5-lactone 6-phosphate => 6-Phospho-D-gluconate. Reaction R02035 (pgl), as in step 2 of module M00004.
(3) 6-Phospho-D-gluconate => 2-Dehydro-3-deoxy-6-phospho-D-gluconate. 6-Phospho-D-gluconate <=> 2-Dehydro-3-deoxy-6-phospho-D-gluconate + H2O (R02036, EC 4.2.1.12). Catalysed by phosphogluconate dehydratase: edd (LN652_13935).
(4) 2-Dehydro-3-deoxy-6-phospho-D-gluconate <=> D-Glyceraldehyde 3-phosphate + Pyruvate (R05605, EC 4.1.2.14). Catalysed by 2-dehydro-3-deoxyphosphogluconate aldolase / (4S)-4-hydroxy-2-oxoglutarate aldolase: eda (LN652_13940).

Further reactions:
- D-Fructose 1,6-bisphosphate <=> D-Glyceraldehyde 3-phosphate. D-Fructose 1,6-bisphosphate <=> Glycerone phosphate + D-Glyceraldehyde 3-phosphate (R01068, EC 4.1.2.13). Catalysed by fructose-bisphosphate aldolase, class II: fbaA (LN652_11145).
- D-Ribose 5-phosphate <=> 5-Phospho-alpha-D-ribose 1-diphosphate. ATP + D-Ribose 5-phosphate <=> AMP + 5-Phospho-alpha-D-ribose 1-diphosphate (R01049, EC 2.7.6.1). Catalysed by ribose-phosphate pyrophosphokinase: LN652_09000.
- D-Fructose 6-phosphate <=> D-Fructose 1,6-bisphosphate. Diphosphate + D-Fructose 6-phosphate <=> Orthophosphate + D-Fructose 1,6-bisphosphate (R00764, EC 2.7.1.90). Catalysed by diphosphate-dependent phosphofructokinase: LN652_05040.
- D-Fructose 1,6-bisphosphate => D-Fructose 6-phosphate. D-Fructose 1,6-bisphosphate + H2O <=> D-Fructose 6-phosphate + Orthophosphate (R00762, EC 3.1.3.11). Catalysed by fructose-1,6-bisphosphatase II: glpX (LN652_08235).
- alpha-D-Glucose 6-phosphate <=> beta-D-Fructose 6-phosphate (R02740, EC 5.3.1.9). Catalysed by glucose-6-phosphate isomerase: pgi.
- D-Gluconic acid => 6-Phospho-D-gluconate. ATP + D-Gluconic acid <=> ADP + 6-Phospho-D-gluconate (R01737, EC 2.7.1.12). Catalysed by gluconokinase: LN652_09380.
- D-Ribose <=> D-Ribose 5-phosphate. ATP + D-Ribose <=> ADP + D-Ribose 5-phosphate (R01051, EC 2.7.1.15). Catalysed by ribokinase: LN652_19475.
- alpha-D-Ribose 1-phosphate <=> D-Ribose 5-phosphate (R01057, EC 5.4.2.2). Catalysed by phosphoglucomutase: pgm (LN652_00945).
- 2-Deoxy-D-ribose 5-phosphate <=> D-Glyceraldehyde 3-phosphate. 2-Deoxy-D-ribose 5-phosphate <=> D-Glyceraldehyde 3-phosphate + Acetaldehyde (R01066, EC 4.1.2.4). Catalysed by deoxyribose-phosphate aldolase: deoC (LN652_18335).
- Deoxyribose <=> 2-Deoxy-D-ribose 5-phosphate. 2-Deoxy-D-ribose 5-phosphate + ADP <=> Deoxyribose + ATP (R02750, EC 2.7.1.15). Catalysed by ribokinase: LN652_19475.

Modules complete in this genome:
- Pentose phosphate pathway (Pentose phosphate cycle) (M00004)
- PRPP biosynthesis, ribose-5P => PRPP (M00005)
- Pentose phosphate pathway, oxidative phase, glucose-6P => ribulose-5P (M00006)
- Pentose phosphate pathway, non-oxidative phase, fructose-6P => ribose-5P (M00007)
- Entner-Doudoroff pathway, glucose-6P => glyceraldehyde-3P + pyruvate (M00008)
